Organism: Streptomyces resistomycificus. Proteins placed by automatic annotation (unreviewed entries).

Sub-pathway: L-ectoine from L-aspartate 4-semialdehyde
Step 1 of 3: diaminobutyrate--2-oxoglutarate transaminase (EC 2.6.1.76). Genes: ADK37_21085 (A0A0L8L6N1)
  L-2,4-diaminobutanoate + 2-oxoglutarate = L-aspartate 4-semialdehyde + L-glutamate [RHEA:11160]
Step 2 of 3: diaminobutyrate acetyltransferase (EC 2.3.1.178). Genes: ectA (ADK37_21090, A0A0L8L6Z6)
  L-2,4-diaminobutanoate + acetyl-CoA = (2S)-4-acetamido-2-aminobutanoate + CoA + H(+) [RHEA:16901]
Step 3 of 3: ectoine synthase (EC 4.2.1.108). Genes: ectC (ADK37_21080, A0A0L8L6U1)
  (2S)-4-acetamido-2-aminobutanoate = L-ectoine + H2O [RHEA:17281]

Pathway: ectoine biosynthesis (amine and polyamine biosynthesis) in Streptomyces resistomycificus.
